Selenocompound metabolism - Tichowtungia aerotolerans
KEGG pathway taer00450
Organism: Tichowtungia aerotolerans (Prokaryotes > Bacteria > Kiritimatiellota > Tichowtungia)
The steps and any description are KEGG's general ones. This genome's genes are matched to them by orthology.
Class: Metabolism > Metabolism of other amino acids

## Reactions
- L-Selenocysteine => L-Alanine + Hydrogen selenide. L-Selenocysteine + Reduced acceptor <=> Hydrogen selenide + L-Alanine + Acceptor (R03599, EC 4.4.1.16). Catalysed by cysteine desulfurase / selenocysteine lyase: sufS (GT409_09925).
- Selenate => Adenylyl selenate. ATP + Selenate <=> Diphosphate + Adenylyl selenate (R04929, EC 2.7.7.4). Catalysed by bifunctional enzyme CysN/CysC: cysN (GT409_12215); sulfate adenylyltransferase subunit 2: cysD (GT409_12210).
- Selenohomocysteine => L-Selenomethionine. Selenohomocysteine + 5-Methyltetrahydropteroyltri-L-glutamate <=> L-Selenomethionine + Tetrahydropteroyltri-L-glutamate (R09365, EC 2.1.1.13, 2.1.1.14). Catalysed by 5-methyltetrahydrofolate--homocysteine methyltransferase: metH (GT409_02705); 5-methyltetrahydropteroyltriglutamate--homocysteine methyltransferase: metE (GT409_02180).
- L-Selenomethionine => Selenomethionyl-tRNA(Met). ATP + L-Selenomethionine + tRNA(Met) <=> AMP + Diphosphate + Selenomethionyl-tRNA(Met) (R04773, EC 6.1.1.10). Catalysed by methionyl-tRNA synthetase: metG (GT409_04200).
- Selenite => Hydrogen selenide. Hydrogen selenide + 3 NADP+ + 3 H2O <=> Selenite + 3 NADPH + 5 H+ (R03596, EC 1.8.1.9). Catalysed by thioredoxin reductase (NADPH): trxB (GT409_06040).
- Methylselenic acid => Methaneselenol. 2 NADPH + 2 H+ + Methylselenic acid <=> 2 NADP+ + 2 H2O + Methaneselenol (R09372, EC 1.8.1.9). Catalysed by thioredoxin reductase (NADPH): trxB.
